Protein export - Cordyceps militaris
KEGG pathway cmt03060
Organism: Cordyceps militaris (Eukaryotes > Fungi > Ascomycetes > Sordariomycetes)
Projected from a reference pathway through KEGG orthologs, so not all of it need apply to this organism.
Class: Genetic Information Processing > Folding, sorting and degradation

[Genes]
CCM_07945: mitochondrial export translocase Oxa1, putative [K03217]
CCM_05275: signal recognition particle 54 kDa protein [K03106; EC 3.6.5.4]
CCM_09589: protein transport protein SEC61 alpha subunit [K10956]
CCM_00994: Preprotein translocase Sec, Sec61-beta subunit, eukarya [K09481]
CCM_07028: protein translocase, putative [K07342]
CCM_04319: translocation protein SEC62 [K12275]
CCM_02789: translocation complex component [K09540]
CCM_05087: glucose-regulated protein [K09490; EC 5.6.1.10]
CCM_01224: Signal recognition particle, SRP9/SRP14 subunit [K03104]
CCM_03964: signal recognition particle protein [K03108]
CCM_05324: signal recognition particle, putative [K03107]
CCM_04588: signal recognition particle protein Sec65 [K03105]
CCM_03334: signal sequence receptor alpha subunit [K13431]
CCM_08098: SRP receptor beta subunit (Srp102), putative [K12272]
CCM_08142: arsenite translocating ATPase ArsA, putative [K01551; EC 7.3.2.7, 7.3.-.-]
CCM_07795: protein family UPF0363 [K23387]
CCM_04564: Ubiquitin supergroup [K23388]
CCM_01763: CHD5 domain containing protein [K22384]
CCM_02163: inorganic phosphate transporter [K27165]
CCM_07267: signal peptidase complex component, putative [K12947; EC 3.4.-.-]
CCM_08340: microsomal signal peptidase 18 kDa subunit [K13280; EC 3.4.21.89]
CCM_09421: mitochondrial inner membrane protease subunit 1, putative [K09647; EC 3.4.21.-]
CCM_07189: mitochondrial inner membrane protease subunit Imp2, putative [K09648; EC 3.4.21.-]
